EMBL GEMs Corynebacterium pilosum DSM 20521: Membrane Lipid Metabolism
Organism: Corynebacterium pilosum DSM 20521
42 reactions and 10 genes.
The model file names no subsystems; reactions are grouped by the subsystem or pathway that their identifiers have in BiGG, VMH, KEGG or MetaCyc, so a group may be only a fragment of its pathway.

1. Acetyl-CoA acyltransferase (hexadecanoyl-CoA), (r)
   3-Oxooctadecanoyl-CoA + CoA <-> Acetyl-CoA + Palmitoyl-CoA (n-C16:0CoA)  (cytosol)
   Genes: WP_018582413.1

2. Acetyl-CoA C-acetyltransferase, EC 2.3.1.9
   2 Acetyl-CoA <-> Acetoacetyl-CoA + CoA  (cytosol)
   Genes: WP_018581366.1 or WP_018581901.1 or WP_018582162.1 or WP_018582413.1

3. 3-hydroxyacyl-CoA dehydrogenase (acetoacetyl-CoA), EC 1.1.1.35
   Acetoacetyl-CoA + H+ + NADH <-> (S)-3-Hydroxybutanoyl-CoA + NAD+  (cytosol)
   Genes: WP_018581364.1

4. 3-hydroxyacyl-CoA dehydratase (3-hydroxybutanoyl-CoA), EC 4.2.1.55
   (S)-3-Hydroxybutanoyl-CoA <-> Crotonoyl-CoA + H2O  (cytosol)
   Genes: WP_018581013.1 or WP_018581365.1 or WP_018581367.1 or WP_018581422.1

5. Acyl-CoA dehydrogenase (butanoyl-CoA), EC 1.3.99.3
   Butanoyl-CoA + FAD <-> Crotonoyl-CoA + FADH2  (cytosol)

6. 3-hydroxyacyl-CoA dehydrogenase (acetoacetyl-CoA), EC 1.1.1.35
   (S)-3-Hydroxybutanoyl-CoA + NAD+ -> Acetoacetyl-CoA + H+ + NADH  (cytosol)
   Genes: WP_018581417.1

7. 3-ketoacyl-CoA thiolase, EC 2.3.1.9
   Acetoacetyl-CoA + CoA -> 2 Acetyl-CoA  (cytosol)
   Genes: WP_018582413.1

8. Acetyl-CoA C-acyltransferase (butanoyl-CoA) (r), EC 2.3.1.9
   Acetyl-CoA + Butanoyl-CoA <-> 3-Oxohexanoyl-CoA + CoA  (cytosol)
   Genes: WP_018582162.1 or WP_018582413.1

9. 3-hydroxyacyl-CoA dehydrogenase (3-oxohexanoyl-CoA), EC 1.1.1.35
   3-Oxohexanoyl-CoA + H+ + NADH <-> (S)-3-Hydroxyhexanoyl-CoA + NAD+  (cytosol)
   Genes: WP_018581364.1

10. 3-hydroxyacyl-CoA dehydratase (3-hydroxyhexanoyl-CoA), EC 4.2.1.74
   (S)-3-Hydroxyhexanoyl-CoA <-> H2O + Trans-Hex-2-enoyl-CoA  (cytosol)
   Genes: WP_018581013.1 or WP_018581365.1 or WP_018581367.1 or WP_018581422.1

11. Acyl-CoA dehydrogenase (hexanoyl-CoA), EC 1.3.99.3
   FAD + Hexanoyl-CoA (n-C6:0CoA) <-> FADH2 + Trans-Hex-2-enoyl-CoA  (cytosol)

12. 3-hydroxyacyl-CoA dehydrogenase (3-oxohexanoyl-CoA), EC 1.1.1.35
   (S)-3-Hydroxyhexanoyl-CoA + NAD+ -> 3-Oxohexanoyl-CoA + H+ + NADH  (cytosol)
   Genes: WP_018581417.1

13. Acetyl-CoA C-acyltransferase (hexanoyl-CoA) (r), EC 2.3.1.9
   Acetyl-CoA + Hexanoyl-CoA (n-C6:0CoA) <-> 3-Oxooctanoyl-CoA + CoA  (cytosol)
   Genes: WP_018582413.1

14. 3-hydroxyacyl-CoA dehydrogenase (3-oxooctanoyl-CoA), EC 1.1.1.35
   3-Oxooctanoyl-CoA + H+ + NADH <-> (S)-3-Hydroxyoctanoyl-CoA + NAD+  (cytosol)
   Genes: WP_018581364.1

15. 3-hydroxyacyl-CoA dehydratase (3-hydroxyoctanoyl-CoA), EC 4.2.1.74
   (S)-3-Hydroxyoctanoyl-CoA <-> H2O + Trans-Oct-2-enoyl-CoA  (cytosol)
   Genes: WP_018581013.1 or WP_018581365.1 or WP_018581367.1 or WP_018581422.1

16. Acyl-CoA dehydrogenase (octanoyl-CoA), EC 1.3.99.3
   FAD + Octanoyl-CoA (n-C8:0CoA) <-> FADH2 + Trans-Oct-2-enoyl-CoA  (cytosol)

17. 3-hydroxyacyl-CoA dehydrogenase (3-oxooctanoyl-CoA), EC 1.1.1.35
   (S)-3-Hydroxyoctanoyl-CoA + NAD+ -> 3-Oxooctanoyl-CoA + H+ + NADH  (cytosol)
   Genes: WP_018581417.1

18. Acetyl-CoA C-acyltransferase (octanoyl-CoA) (r), EC 2.3.1.9
   Acetyl-CoA + Octanoyl-CoA (n-C8:0CoA) <-> 3-Oxodecanoyl-CoA + CoA  (cytosol)
   Genes: WP_018582413.1

19. 3-hydroxyacyl-CoA dehydrogenase (3-oxodecanoyl-CoA), EC 1.1.1.35
   3-Oxodecanoyl-CoA + H+ + NADH <-> (S)-3-Hydroxydecanoyl-CoA + NAD+  (cytosol)
   Genes: WP_018581364.1

20. 3-hydroxyacyl-CoA dehydratase (3-hydroxydecanoyl-CoA), EC 4.2.1.74
   (S)-3-Hydroxydecanoyl-CoA <-> Trans-Dec-2-enoyl-CoA + H2O  (cytosol)
   Genes: WP_018581013.1 or WP_018581365.1 or WP_018581367.1 or WP_018581422.1

21. Acyl-CoA dehydrogenase (decanoyl-CoA), EC 1.3.99.3
   Decanoyl-CoA (n-C10:0CoA) + FAD <-> Trans-Dec-2-enoyl-CoA + FADH2  (cytosol)

22. 3-hydroxyacyl-CoA dehydrogenase (3-oxodecanoyl-CoA), EC 1.1.1.35
   (S)-3-Hydroxydecanoyl-CoA + NAD+ -> 3-Oxodecanoyl-CoA + H+ + NADH  (cytosol)
   Genes: WP_018581417.1

23. Acetyl-CoA C-acyltransferase (dodecanoyl-CoA) (r), EC 2.3.1.9
   Acetyl-CoA + Dodecanoyl-CoA (n-C12:0CoA) <-> 3-Oxotetradecanoyl-CoA + CoA  (cytosol)
   Genes: WP_018582413.1

24. 3-hydroxyacyl-CoA dehydrogenase (3-oxotetradecanoyl-CoA), EC 1.1.1.35
   3-Oxotetradecanoyl-CoA + H+ + NADH <-> (S)-3-Hydroxytetradecanoyl-CoA + NAD+  (cytosol)
   Genes: WP_018581364.1

25. 3-hydroxyacyl-CoA dehydratase (3-hydroxytetradecanoyl-CoA), EC 4.2.1.74
   (S)-3-Hydroxytetradecanoyl-CoA <-> H2O + Trans-Tetradec-2-enoyl-CoA  (cytosol)
   Genes: WP_018581013.1 or WP_018581365.1 or WP_018581367.1 or WP_018581422.1

26. Acyl-CoA dehydrogenase (tetradecanoyl-CoA), EC 1.3.99.3
   FAD + Tetradecanoyl-CoA (n-C14:0CoA) <-> FADH2 + Trans-Tetradec-2-enoyl-CoA  (cytosol)

27. 3-cis-2-trans-enoyl-CoA isomerase, EC 5.3.3.8
   Tetradecenoyl-CoA (n-C14:1CoA) <-> Trans-Tetradec-2-enoyl-CoA  (cytosol)
   Genes: WP_018581013.1 or WP_018581365.1 or WP_018581367.1

28. 3-hydroxyacyl-CoA dehydrogenase (3-oxotetradecanoyl-CoA), EC 1.1.1.35
   (S)-3-Hydroxytetradecanoyl-CoA + NAD+ -> 3-Oxotetradecanoyl-CoA + H+ + NADH  (cytosol)
   Genes: WP_018581417.1

29. Acetyl-CoA C-acyltransferase (tetradecanoyl-CoA) (r), EC 2.3.1.9
   Acetyl-CoA + Tetradecanoyl-CoA (n-C14:0CoA) <-> 3-Oxohexadecanoyl-CoA + CoA  (cytosol)
   Genes: WP_018582413.1

30. 3-hydroxyacyl-CoA dehydrogenase (3-oxohexadecanoyl-CoA), EC 1.1.1.35
   3-Oxohexadecanoyl-CoA + H+ + NADH <-> (S)-3-Hydroxyhexadecanoyl-CoA + NAD+  (cytosol)
   Genes: WP_018581364.1

31. 3-hydroxyacyl-CoA dehydratase (3-hydroxyhexadecanoyl-CoA), EC 4.2.1.74
   (S)-3-Hydroxyhexadecanoyl-CoA <-> H2O + Trans-Hexadec-2-enoyl-CoA  (cytosol)
   Genes: WP_018581013.1 or WP_018581365.1 or WP_018581367.1 or WP_018581422.1

32. 3-cis-2-trans-enoyl-CoA isomerase, EC 5.3.3.8
   Hexadecenoyl-CoA (n-C16:1CoA) <-> Trans-Hexadec-2-enoyl-CoA  (cytosol)
   Genes: WP_018581013.1 or WP_018581365.1 or WP_018581367.1

33. 3-hydroxyacyl-CoA dehydrogenase (3-oxohexadecanoyl-CoA), EC 1.1.1.35
   (S)-3-Hydroxyhexadecanoyl-CoA + NAD+ -> 3-Oxohexadecanoyl-CoA + H+ + NADH  (cytosol)
   Genes: WP_018581417.1

34. Acetyl-CoA carboxylase, EC 6.4.1.2
   Acetyl-CoA + ATP + Bicarbonate -> ADP + H+ + Malonyl-CoA + Phosphate  (cytosol)

35. Acyl-CoA dehydrogenase (dodecanoyl-CoA), EC 1.3.99.3
   Dodecanoyl-CoA (n-C12:0CoA) + FAD -> Trans-Dodec-2-enoyl-CoA + FADH2  (cytosol)

36. 3-hydroxyacyl-CoA dehydratase (3-hydroxydodecanoyl-CoA), EC 4.2.1.74
   (S)-3-Hydroxydodecanoyl-CoA <-> Trans-Dodec-2-enoyl-CoA + H2O  (cytosol)
   Genes: WP_018581013.1 or WP_018581365.1 or WP_018581367.1 or WP_018581422.1

37. 3-cis-2-trans-enoyl-CoA isomerase, EC 5.3.3.8
   Octadecenoyl-CoA (n-C18:1CoA) <-> Trans-Octadec-2-enoyl-CoA  (cytosol)
   Genes: WP_018581013.1 or WP_018581365.1 or WP_018581367.1

38. 3-hydroxyacyl-CoA dehydratase (3-hydroxyoctadecanoyl-CoA), EC 4.2.1.134
   (S)-3-Hydroxyoctadecanoyl-CoA <-> H2O + Trans-Octadec-2-enoyl-CoA  (cytosol)
   Genes: WP_018581013.1 or WP_018581365.1 or WP_018581367.1

39. 3-hydroxyacyl-CoA dehydrogenase (3-oxooctadecanoyl-CoA), peroxisomal, EC 1.1.1.35
   3-Oxooctadecanoyl-CoA + H+ + NADH <-> (S)-3-Hydroxyoctadecanoyl-CoA + NAD+  (cytosol)
   Genes: WP_018581364.1

40. Acetyl-CoA C-acyltransferase (decanoyl-CoA) (r), EC 2.3.1.9
   3-Oxododecanoyl-CoA + CoA -> Acetyl-CoA + Decanoyl-CoA (n-C10:0CoA)  (cytosol)
   Genes: WP_018582413.1

41. 3-hydroxyacyl-CoA dehydrogenase (3-oxododecanoyl-CoA), EC 1.1.1.35
   3-Oxododecanoyl-CoA + H+ + NADH <-> (S)-3-Hydroxydodecanoyl-CoA + NAD+  (cytosol)
   Genes: WP_018581364.1

42. 3-hydroxyacyl-CoA dehydrogenase (3-oxododecanoyl-CoA), EC 1.1.1.35
   (S)-3-Hydroxydodecanoyl-CoA + NAD+ -> 3-Oxododecanoyl-CoA + H+ + NADH  (cytosol)
   Genes: WP_018581417.1

Genes: WP_018581366.1, WP_018581901.1, WP_018582162.1, WP_018582413.1, WP_018581013.1, WP_018581365.1, WP_018581367.1, WP_018581422.1, WP_018581364.1, WP_018581417.1